Putative Transporters in Andreprevotia chitinilytica DSM 18519
Subsystem of EMBL GEMs Andreprevotia chitinilytica DSM 18519, a genome-scale metabolic model of Andreprevotia chitinilytica DSM 18519. It holds 3 reactions and 1 gene.
The model file names no subsystems; reactions are grouped by the subsystem or pathway that their identifiers have in BiGG, VMH, KEGG or MetaCyc, so a group may be only a fragment of its pathway.

1. 4-aminobutyrate/glutamate antiport (GLUABUTt7)
   4-Aminobutanoate [cytosol] + L-Glutamate [extracellular space] <=> L-Glutamate [cytosol] + 4-Aminobutanoate [extracellular space]

2. 3-hydroxycinnamic acid transport via proton symport, reversible (HCINNMt2r)
   3-hydroxycinnamic acid [extracellular space] + H+ [extracellular space] <=> 3-hydroxycinnamic acid [cytosol] + H+ [cytosol]
   Genes: WP_035056086.1

3. 3-(3-hydroxyphenyl)propionate transport via proton symport, reversible (HPPPNt2r)
   3-(3-hydroxy-phenyl)propionate [extracellular space] + H+ [extracellular space] <=> 3-(3-hydroxy-phenyl)propionate [cytosol] + H+ [cytosol]
   Genes: WP_035056086.1